XMP biosynthesis via salvage pathway in Anaeromyxobacter diazotrophicus

Class: Purine metabolism. Proteins placed by automatic annotation (unreviewed entries).

Other members. Genes: gpt (AMYX_36420, A0A7I9VRB7)
